Organism: Sisymbrium irio
Source: PlantRegMap
Method: promoter scan with the factor's binding motif, no further support

Genes with the motif in their promoter (406):
676695814, 676711094, 676768996, 676763780, 676788748, 676769854, 676730504, 676695302, 676736380, 676793752, 676706948, 676780476, 676705250, 676723096, 676764868, 676701800, 676778286, 676746952, 676778190, 676743160, 676702924, 676741154, 676788746, 676699574, 676784660,
676792612, 676783750, 676703846, 676718978, 676770026, 676785712, 676706238, 676712792, 676763918, 676717366, 676770910, 676737294, 676741552, 676752256, 676773500, 676728068, 676785756, 676706536, 676726694, 676758046, 676737626, 676717440, 676769046, 676719426, 676769278,
676725458, 676705080, 676720844, 676756100, 676710568, 676788750, 676792790, 676784008, 676698850, 676753638, 676765834, 676697076, 676749866, 676770710, 676750184, 676726960, 676716286, 676712868, 676711830, 676732924, 676710542, 676717638, 676721830, 676703164, 676787592,
676776802, 676762720, 676760244, 676696928, 676744126, 676738352, 676769754, 676707522, 676730254, 676779660, 676784038, 676723000, 676712120, 676741630, 676747396, 676733058, 676759766, 676715962, 676712216, 676741814, 676730906, 676730542, 676778098, 676760112, 676707180,
676764976, 676777970, 676738430, 676697962, 676702460, 676790312, 676711774, 676715598, 676776976, 676767266, 676706912, 676786866, 676778852, 676737844, 676768520, 676790750, 676759704, 676766238, 676701738, 676751090, 676792234, 676776360, 676731264, 676764106, 676768992,
676734928, 676741558, 676776220, 676775296, 676760426, 676714592, 676721576, 676732360, 676786978, 676791580, 676769746, 676723872, 676714154, 676731332, 676735290, 676707532, 676757682, 676712966, 676779018, 676770102, 676761818, 676788290, 676772136, 676718476, 676767944,
676758630, 676777686, 676727310, 676700112, 676769032, 676740602, 676783506, 676787246, 676776358, 676754606, 676698034, 676776362, 676756614, 676776788, 676708832, 676721496, 676769750, 676705202, 676779194, 676792368, 676786574, 676746476, 676719692, 676701210, 676711090,
676760464, 676794640, 676704960, 676731222, 676759378, 676781828, 676709850, 676783100, 676776326, 676706676, 676698260, 676742636, 676754224, 676705122, 676780764, 676707068, 676727926, 676735292, 676726772, 676779936, 676790604, 676778566, 676723820, 676749684, 676731330,
676732192, 676744522, 676714000, 676791170, 676737596, 676755534, 676747472, 676794974, 676723692, 676784474, 676712764, 676719216, 676737226, 676725880, 676764148, 676709976, 676760812, 676744592, 676748292, 676793650, 676765520, 676730118, 676788296, 676737522, 676737156,
676755944, 676773348, 676794740, 676747820, 676724950, 676768544, 676725030, 676761138, 676712210, 676715850, 676744390, 676789522, 676708138, 676708268, 676778202, 676762886, 676704556, 676719494, 676753126, 676697274, 676761706, 676725240, 676703854, 676735348, 676772042,
676725824, 676755822, 676705766, 676747802, 676763242, 676703232, 676788780, 676708916, 676763636, 676718824, 676752178, 676753128, 676707168, 676776110, 676766344, 676792642, 676729546, 676748782, 676746288, 676712284, 676763634, 676732358, 676718478, 676700560, 676723694,
676736966, 676739930, 676756314, 676764508, 676707208, 676761162, 676763128, 676739054, 676707648, 676695676, 676728546, 676745560, 676785318, 676790310, 676754678, 676705662, 676768586, 676713428, 676728090, 676767624, 676695922, 676770740, 676724096, 676750186, 676792238,
676745270, 676721794, 676794248, 676717838, 676697604, 676705748, 676736736, 676788336, 676775748, 676786418, 676773600, 676722234, 676698768, 676762360, 676721428, 676765456, 676733886, 676741290, 676703706, 676761054, 676732826, 676720952, 676710260, 676721650, 676716510,
676747844, 676733038, 676730374, 676733170, 676770654, 676707468, 676715232, 676772920, 676777990, 676755700, 676777566, 676771172, 676715858, 676712922, 676757784, 676708606, 676777400, 676746656, 676746956, 676731594, 676781818, 676752372, 676712224, 676734416, 676716756,
676747916, 676792092, 676705476, 676716418, 676713632, 676721832, 676774138, 676712246, 676711998, 676760032, 676760476, 676774770, 676773744, 676711452, 676711560, 676783542, 676763200, 676747628, 676770272, 676708266, 676770024, 676732100, 676710416, 676709446, 676731438,
676733848, 676776212, 676738138, 676741222, 676750372, 676793814, 676790114, 676722476, 676771824, 676705600, 676792776, 676707144, 676711366, 676773458, 676781354, 676723894, 676723896, 676760000, 676713592, 676786126, 676737506, 676786476, 676775046, 676698080, 676757632,
676705322, 676697716, 676757374, 676715226, 676716028, 676728308

Regulon: 676780836 targets
